A KEGG organism pathway
Organism: Ferribacterium limneticum (Prokaryotes > Bacteria > Betaproteobacteria > Ferribacterium)
Derived from the reference map by orthology, which does not show that the pathway is active here.

Reactions
epsilon-Caprolactone => 6-Hydroxyhexanoic acid. epsilon-Caprolactone + H2O <=> 6-Hydroxyhexanoic acid (R03751, EC 3.1.1.17). Catalysed by gluconolactonase: KI610_05875.
Adipyl-CoA => 5-Carboxy-2-pentenoyl-CoA. Adipyl-CoA + FAD <=> 5-Carboxy-2-pentenoyl-CoA + FADH2 (R06943, EC 1.3.99.-). Catalysed by acyl-CoA dehydrogenase: KI610_13195.
5-Carboxy-2-pentenoyl-CoA => (3S)-3-Hydroxyadipyl-CoA. 5-Carboxy-2-pentenoyl-CoA + H2O <=> (3S)-3-Hydroxyadipyl-CoA (R06942, EC 4.2.1.17). Catalysed by enoyl-CoA hydratase: KI610_13170, KI610_00925; 3-hydroxyacyl-CoA dehydrogenase / enoyl-CoA hydratase / 3-hydroxybutyryl-CoA epimerase: KI610_09245.
(3S)-3-Hydroxyadipyl-CoA => 3-Oxoadipyl-CoA. (3S)-3-Hydroxyadipyl-CoA + NAD+ <=> 3-Oxoadipyl-CoA + NADH + H+ (R06941, EC 1.1.1.35). Catalysed by 3-hydroxyacyl-CoA dehydrogenase / enoyl-CoA hydratase / 3-hydroxybutyryl-CoA epimerase: KI610_09245.
Cyclohexanol <=> Cyclohexanone. Cyclohexanone + NADH + H+ <=> Cyclohexanol + NAD+ (R02229, EC 1.1.1.163). Catalysed by cyclopentanol dehydrogenase: KI610_13570.

The pathway described above: Caprolactam degradation - Ferribacterium limneticum
KEGG pathway fle00930
Class: Metabolism > Xenobiotics biodegradation and metabolism
